A KEGG organism pathway
Organism: Metabacillus rhizosphaerae (Prokaryotes > Bacteria > Bacilli > Metabacillus)
Genes are placed on KEGG's reference pathway by orthology. The organism may not use every step.

Reaction sequence 1
1. Acetyl-CoA + Oxaloacetate <=> Citrate. Citrate + CoA <=> Acetyl-CoA + H2O + Oxaloacetate (R00351, EC 2.3.3.5). Catalysed by 2-methylcitrate synthase: citZ (WCV66_10705).
2. Citrate <=> Isocitrate. Citrate <=> cis-Aconitate + H2O (R01325, EC 4.2.1.3). Catalysed by aconitate hydratase A / 2-methylisocitrate dehydratase: acnA (WCV66_18585). Then: Isocitrate <=> cis-Aconitate + H2O (R01900, EC 4.2.1.3). Catalysed by aconitate hydratase A / 2-methylisocitrate dehydratase: acnA. Alternatively: Citrate <=> Isocitrate (R01324, EC 4.2.1.3). Catalysed by aconitate hydratase A / 2-methylisocitrate dehydratase: acnA.
3. Isocitrate => 2-Oxoglutarate. Isocitrate + NADP+ <=> Oxalosuccinate + NADPH + H+ (R01899, EC 1.1.1.42). Catalysed by isocitrate dehydrogenase: icd (WCV66_10710). Then: Oxalosuccinate <=> 2-Oxoglutarate + CO2 (R00268, EC 1.1.1.42). Catalysed by isocitrate dehydrogenase: icd. Alternatively: Isocitrate + NADP+ <=> 2-Oxoglutarate + CO2 + NADPH + H+ (R00267, EC 1.1.1.42). Catalysed by isocitrate dehydrogenase: icd.
4. 2-Oxoglutarate + Enzyme N6-(lipoyl)lysine => [Dihydrolipoyllysine-residue succinyltransferase] S-succinyldihydrolipoyllysine. 2-Oxoglutarate + Thiamin diphosphate <=> 3-Carboxy-1-hydroxypropyl-ThPP + CO2 (R00621, EC 1.2.4.2). Catalysed by 2-oxoglutarate dehydrogenase E1 component: sucA (WCV66_14240). Then: 3-Carboxy-1-hydroxypropyl-ThPP + Enzyme N6-(lipoyl)lysine <=> [Dihydrolipoyllysine-residue succinyltransferase] S-succinyldihydrolipoyllysine + Thiamin diphosphate (R03316, EC 1.2.4.2). Catalysed by 2-oxoglutarate dehydrogenase E1 component: sucA. Alternatively: 2-Oxoglutarate + Enzyme N6-(lipoyl)lysine <=> [Dihydrolipoyllysine-residue succinyltransferase] S-succinyldihydrolipoyllysine + CO2 (R01700, EC 1.2.4.2). Catalysed by 2-oxoglutarate dehydrogenase E1 component: sucA.
5. [Dihydrolipoyllysine-residue succinyltransferase] S-succinyldihydrolipoyllysine <=> Succinyl-CoA + Enzyme N6-(dihydrolipoyl)lysine. Succinyl-CoA + Enzyme N6-(dihydrolipoyl)lysine <=> CoA + [Dihydrolipoyllysine-residue succinyltransferase] S-succinyldihydrolipoyllysine (R02570, EC 2.3.1.61). Catalysed by 2-oxoglutarate dehydrogenase E2 component (dihydrolipoamide succinyltransferase): odhB (WCV66_14245).
6. Enzyme N6-(dihydrolipoyl)lysine <=> Enzyme N6-(lipoyl)lysine. Enzyme N6-(dihydrolipoyl)lysine + NAD+ <=> Enzyme N6-(lipoyl)lysine + NADH + H+ (R07618, EC 1.8.1.4). Catalysed by dihydrolipoyl dehydrogenase: lpdA (WCV66_12725), lpdA (WCV66_20645).
Alternative to steps 4-5: 2-Oxoglutarate <=> Succinyl-CoA. 2 Reduced ferredoxin + Succinyl-CoA + CO2 + 2 H+ <=> 2 Oxidized ferredoxin + 2-Oxoglutarate + CoA (R01197, EC 1.2.7.11, 1.2.7.3). Catalysed by 2-oxoglutarate/2-oxoacid ferredoxin oxidoreductase subunit alpha: WCV66_19415; 2-oxoglutarate/2-oxoacid ferredoxin oxidoreductase subunit beta: WCV66_19410.
7. Succinyl-CoA <=> Succinate. ATP + Succinate + CoA <=> ADP + Orthophosphate + Succinyl-CoA (R00405, EC 6.2.1.5). Catalysed by succinyl-CoA synthetase alpha subunit: sucD (WCV66_19875); succinyl-CoA synthetase beta subunit: sucC (WCV66_19880).
8. Succinate <=> Fumarate. Quinone + Succinate <=> Hydroquinone + Fumarate (R02164, EC 1.3.5.1). Catalysed by succinate dehydrogenase flavoprotein subunit: sdhA (WCV66_10945); succinate dehydrogenase iron-sulfur subunit: sdhB (WCV66_10950); succinate dehydrogenase cytochrome b subunit: WCV66_10940.
9. Fumarate <=> (S)-Malate. (S)-Malate <=> Fumarate + H2O (R01082, EC 4.2.1.2). Catalysed by fumarate hydratase, class I: WCV66_00845; fumarate hydratase, class II: fumC (WCV66_07535).
10. (S)-Malate => Oxaloacetate. (S)-Malate + NAD+ <=> Oxaloacetate + NADH + H+ (R00342, EC 1.1.1.37). Catalysed by malate dehydrogenase: mdh (WCV66_10715). Alternatively: (S)-Malate + Quinone <=> Oxaloacetate + Hydroquinone (R00361, EC 1.1.5.4). Catalysed by malate dehydrogenase (quinone): WCV66_18225.

Reaction sequence 2
1. Pyruvate + Thiamin diphosphate => 2-(alpha-Hydroxyethyl)thiamine diphosphate. Pyruvate + Thiamin diphosphate <=> 2-(alpha-Hydroxyethyl)thiamine diphosphate + CO2 (R00014, EC 1.2.4.1). Catalysed by pyruvate dehydrogenase E1 component subunit alpha: pdhA (WCV66_20660); pyruvate dehydrogenase E1 component subunit beta: WCV66_20655.
2. 2-(alpha-Hydroxyethyl)thiamine diphosphate + Enzyme N6-(lipoyl)lysine <=> [Dihydrolipoyllysine-residue acetyltransferase] S-acetyldihydrolipoyllysine + Thiamin diphosphate (R03270, EC 1.2.4.1). Catalysed by pyruvate dehydrogenase E1 component subunit alpha: pdhA; pyruvate dehydrogenase E1 component subunit beta: WCV66_20655.
3. [Dihydrolipoyllysine-residue acetyltransferase] S-acetyldihydrolipoyllysine <=> Acetyl-CoA + Enzyme N6-(dihydrolipoyl)lysine. Acetyl-CoA + Enzyme N6-(dihydrolipoyl)lysine <=> CoA + [Dihydrolipoyllysine-residue acetyltransferase] S-acetyldihydrolipoyllysine (R02569, EC 2.3.1.12). Catalysed by pyruvate dehydrogenase E2 component (dihydrolipoyllysine-residue acetyltransferase): WCV66_20650.
Alternative to steps 1-3: Pyruvate => Acetyl-CoA. Pyruvate + CoA + NAD+ <=> Acetyl-CoA + CO2 + NADH + H+ (R00209, EC 1.2.1.104). Catalysed by pyruvate dehydrogenase E1 component subunit alpha: pdhA; pyruvate dehydrogenase E1 component subunit beta: WCV66_20655; dihydrolipoyl dehydrogenase: lpdA; pyruvate dehydrogenase E2 component (dihydrolipoyllysine-residue acetyltransferase): WCV66_20650. Alternatively: 2 Reduced ferredoxin + Acetyl-CoA + CO2 + 2 H+ <=> 2 Oxidized ferredoxin + Pyruvate + CoA (R01196, EC 1.2.7.11). Catalysed by 2-oxoglutarate/2-oxoacid ferredoxin oxidoreductase subunit alpha: WCV66_19415; 2-oxoglutarate/2-oxoacid ferredoxin oxidoreductase subunit beta: WCV66_19410.
4. Enzyme N6-(dihydrolipoyl)lysine <=> Enzyme N6-(lipoyl)lysine. Reaction R07618 (lpdA), as in step 6 of reaction sequence 1.

Further reactions
Oxaloacetate => Phosphoenolpyruvate. ATP + Oxaloacetate <=> ADP + Phosphoenolpyruvate + CO2 (R00341, EC 4.1.1.49). Catalysed by phosphoenolpyruvate carboxykinase (ATP): pckA (WCV66_10100).
Pyruvate => Oxaloacetate. ATP + Pyruvate + HCO3- <=> ADP + Orthophosphate + Oxaloacetate (R00344, EC 6.4.1.1). Catalysed by pyruvate carboxylase: pyc (WCV66_20530).

The pathway described above: Citrate cycle (TCA cycle) - Metabacillus rhizosphaerae
KEGG pathway mrl00020
Class: Metabolism > Carbohydrate metabolism

The citrate cycle (TCA cycle, Krebs cycle) is an important aerobic pathway for the final steps of the oxidation of carbohydrates and fatty acids. The cycle starts with acetyl-CoA, the activated form of acetate, derived from glycolysis and pyruvate oxidation for carbohydrates and from beta oxidation of fatty acids. The two-carbon acetyl group in acetyl-CoA is transferred to the four-carbon compound of oxaloacetate to form the six-carbon compound of citrate. In a series of reactions two carbons in citrate are oxidized to CO2 and the reaction pathway supplies NADH for use in the oxidative phosphorylation and other metabolic processes. The pathway also supplies important precursor metabolites including 2-oxoglutarate. At the end of the cycle the remaining four-carbon part is transformed back to oxaloacetate. According to the genome sequence data, many organisms seem to lack genes for the full cycle, but contain genes for specific segments.

Modules complete in this genome
Citrate cycle, first carbon oxidation, oxaloacetate => 2-oxoglutarate (M00010)
Citrate cycle, second carbon oxidation, 2-oxoglutarate => oxaloacetate (M00011)
Gluconeogenesis, oxaloacetate => fructose-6P (M00003)
Citrate cycle (TCA cycle, Krebs cycle) (M00009)
Pyruvate oxidation, pyruvate => acetyl-CoA (M00307)
